Organism: Rattus norvegicus (translated from human by orthology)

Regulation collected from pathway and interaction resources:
1. Signalling regulators without a cited paper, each activates [this gene product]: Ppara [Wang]
2. Ppara (Peroxisome proliferator-activated receptor alpha) induces transcription of [this gene product] [ExTRI, GEREDB, HOCOMOCO, NTNU.Curated, SIGNOR, TRRUST, DoRothEA confidence C; PMID 19577614, 19748481]
3. A0A0G2JSI8 regulates transcription of [this gene product] [HTRIdb; PMID 20610535]
4. Ppard induces transcription of [this gene product] [SIGNOR; PMID 19577614]
5. Sp1 (Transcription factor Sp1) induces transcription of [this gene product] [TRRUST, DoRothEA confidence D; PMID 21130740]
6. Binding partners, no direction known: A6JKN0 [HPRD, SPIKE; PMID 16169070]; Cramp1 [HPRD, SPIKE; PMID 16169070]; Jpt2 [HPRD, SPIKE; PMID 16169070]

Target: Slc25a20
Identifier: A6I375